A KEGG organism pathway
Organism: Lucilia cuprina (Australian sheep blowfly) (Eukaryotes > Animals > Insects > Diptera)
Genes are placed on KEGG's reference pathway by orthology. The organism may not use every step.
Only part of this genome's gene assignments is listed here.

Interactions and regulation (reference wiring, genes placed by orthology)
- ds/111683177 [DCHS1_2] indirectly activates the complex of kibra + Mer.
- ft indirectly activates the complex of kibra + Mer.
- dco indirectly activates the complex of kibra + Mer.
- kibra indirectly activates the complex of sav + hpo.
- Rassf inhibits hpo.
- hpo activates wts and mats by phosphorylation.
- wts inhibits yki by phosphorylation.
- jub inhibits sav and wts.
- yki binds scalloped.
- ds/111683177 [DCHS1_2] indirectly activates the complex of kibra + Mer + ex.
- ft indirectly activates the complex of kibra + Mer + ex.
- dco indirectly activates the complex of kibra + Mer + ex.
- kibra indirectly activates the complex of sav + hpo.
- wts inhibits yki.
- Pak/Pak3 indirectly activates scalloped.

Genes
- Pak (111675459): serine/threonine-protein kinase Pak isoform X1 [K04409; EC 2.7.11.1]
- Pak3 (111676756): serine/threonine-protein kinase PAK 2 [K04409; EC 2.7.11.1]
- hpo (111681997): serine/threonine-protein kinase hippo [K04412]
- mats (111690392): MOB kinase activator-like 1 [K06685]
- wts (111690629): serine/threonine-protein kinase Warts [K08791; EC 2.7.11.1]
- dco (111681558): discs overgrown protein kinase [K08960; EC 2.7.11.1]
- scalloped (111682267): protein scalloped isoform X1 [K09448]
- Rassf (111682856): serine-rich adhesin for platelets [K09851]
- 111683177: protein dachsous-like [K16507]
- ds (111683178): protein dachsous [K16507]
- ft (111679776): cadherin-related tumor suppressor isoform X1 [K16669]
- jub (111675311): LIM domain-containing protein jub [K16682]
- ex (111688502): protein expanded isoform X1 [K16683]
- Mer (111687619): moesin/ezrin/radixin homolog 2 [K16684]
- kibra (111681594): protein kibra [K16685]
- sav (111681613): scaffold protein salvador [K16686]
- yki (111678046): transcriptional coactivator yorkie isoform X1 [K16687]

This pathway is Hippo signaling pathway - multiple species - Lucilia cuprina (Australian sheep blowfly).
KEGG pathway lcq04392
Class: Environmental Information Processing > Signal transduction

Hippo signaling pathways control diverse aspects of cell proliferation, survival, and morphogenesis in eukaryotes. The core organization of these networks is conserved over a billion years of evolution, with related forms described in animals and fungi. In Drosophila and mammals, Hippo/MST co-operate with Mats/Mob1 and Salvador/WW45 to activate Warts/LATS, which negatively regulates Yorkie/YAP. Yorkie/YAP interact with Scalloped/TEAD to promote gene transcriptions and control organ size through the balance between cell proliferation and apoptosis. In C. elegans, WTS-1 YAP-1 EGL-44 axis is conserved and regulates thermotolerance and healthy lifespan. In S. cerevisiae, the LATS-related Dbf2 or Dbf20 kinase in complex with Mob1 controls mitotic exit and cytokinesis, and the Hippo/MST family of kinases, STE-20, modulates Tec1, the putative yeast TEAD ortholog.
